MapMan bin: Vesicle trafficking > multi-pathway trafficking regulation > vesicle tethering > RAB5-RAB7-dependent pathway > RAB5 canonical effector (EREX)
Species: Lotus japonicus
Database: MapMan bin assignment (MapMan store resource 543)
Identifier: 22.5.2.5.3
Parent bin: Vesicle trafficking > multi-pathway trafficking regulation > vesicle tethering > RAB5-RAB7-dependent pathway

Genes assigned to this bin (2):
- lotjagi1g1v0382300
- lotjagi3g1v0007700
